One subsystem of Gut microbiome atlas model msp_0496, a genome-scale metabolic model of unclassified Lachnospiraceae (metagenomic species pangenome msp_0496): 10 reactions.
The model file names no subsystems; reactions are grouped by the subsystem or pathway that their identifiers have in BiGG, VMH, KEGG or MetaCyc, so a group may be only a fragment of its pathway.

reaction | equation | compartment | EC | gene rule | PMID
ATP:pyruvate,orthophosphate phosphotransferase | PPi + AMP + Phosphoenolpyruvate → ATP + Phosphate + Pyruvate + H+ | cytosol | 2.7.9.1 | - | -
Acetyl-CoA:formate C-acetyltransferase | CoA + Pyruvate → Acetyl-CoA + Formate | cytosol | 2.3.1.54 | - | -
(S)-Malate:NADP+ oxidoreductase(oxaloacetate-decarboxylating) | NAD + L-Malate ⇌ NADH + CO2 + Pyruvate | cytosol | 1.1.1.38, 1.1.1.39, 1.1.1.40, 4.1.1.3 | - | -
(S)-Malate:NADP+ oxidoreductase(oxaloacetate-decarboxylating) | NADP + L-Malate ⇌ NADPH + CO2 + Pyruvate | cytosol | 1.1.1.38, 1.1.1.39, 1.1.1.40, 4.1.1.3 | - | -
Oxaloacetate carboxy-lyase | Oxaloacetate + H+ → CO2 + Pyruvate | cytosol | 4.1.1.3 | - | -
Acetyl adenylate:CoA ligase (AMP-forming) | CoA + Acetyl adenylate → AMP + Acetyl-CoA | cytosol | 6.2.1.1 | - | -
Acetate:CoA ligase (AMP-forming) | PPi + Acetyl adenylate → ATP + Acetate + H+ | cytosol | 6.2.1.1 | - | -
S-(2-Hydroxyacyl)glutathione hydrolase | H2O + (R)-S-Lactoylglutathione → GSH + H+ + D-Lactate | cytosol | 3.1.2.6 | - | -
NTP:pyruvate O2-phosphotransferase | Phosphoenolpyruvate + NDP → Pyruvate + NTP | cytosol | 2.7.1.40 | - | -
(R)-S-Lactoylglutathione methylglyoxal-lyase (isomerizing) | (R)-S-Lactoylglutathione → GSH + 2-Oxopropanal | cytosol | 4.4.1.5 | - | -

Subsystem: Pyruvate metabolism